ecModel_batch_improved (Yeast-Species-GEMs, ec_Eremothecium_sinecaudum_GEM): Lysine biosynthesis
Organism: Eremothecium sinecaudum
25 reactions and 13 genes.

1. homocitrate synthase (r_0543), EC 2.3.3.14
   2-oxoglutarate + acetyl-CoA + H2O -> coenzyme A + H+ + homocitrate  (nucleus)
   Genes: A0A0X8HRH2_9SACH

2. homocitrate synthase (r_1838), EC 2.3.3.14
   2-oxoglutarate + acetyl-CoA + H2O -> coenzyme A + H+ + homocitrate  (mitochondrion)
   Genes: A0A0X8HRH2_9SACH

3. 2-methylcitrate dehydratase (No1) (r_0027No1)
   homocitrate [mitochondrion] + 0.00011111 prot_A0A0X8HT56 [cytoplasm] -> but-1-ene-1,2,4-tricarboxylic acid [mitochondrion] + H2O [mitochondrion]
   Genes: A0A0X8HT56_9SACH

4. homoacontinate hydratase (arm) (arm_r_0542)
   but-1-ene-1,2,4-tricarboxylic acid + H2O -> pmet_r_0542  (mitochondrion)
   Genes: A0A109UYG4_9SACH or A0A0X8HT56_9SACH

5. homoacontinate hydratase (No1) (r_0542No1)
   0.00037037 prot_A0A109UYG4 [cytoplasm] + pmet_r_0542 [mitochondrion] -> homoisocitrate [mitochondrion]
   Genes: A0A109UYG4_9SACH

6. homoisocitrate dehydrogenase (r_0545), EC 1.1.1.87
   homoisocitrate + NAD -> 2-oxoadipic acid + carbon dioxide + H+ + NADH  (mitochondrion)
   Genes: A0A0X8HSA5_9SACH

7. homoacontinate hydratase (reversible) (arm) (arm_r_0542_REV)
   homoisocitrate -> pmet_r_0542_REV  (mitochondrion)
   Genes: A0A109UYG4_9SACH or A0A0X8HT56_9SACH

8. homoacontinate hydratase (reversible) (No1) (r_0542_REVNo1)
   1.382e-10 prot_A0A109UYG4 [cytoplasm] + pmet_r_0542_REV [mitochondrion] -> but-1-ene-1,2,4-tricarboxylic acid [mitochondrion] + H2O [mitochondrion]
   Genes: A0A109UYG4_9SACH

9. 2-methylcitrate dehydratase (reversible) (No1) (r_0027_REVNo1)
   but-1-ene-1,2,4-tricarboxylic acid [mitochondrion] + H2O [mitochondrion] + 0.00011111 prot_A0A0X8HT56 [cytoplasm] -> homocitrate [mitochondrion]
   Genes: A0A0X8HT56_9SACH

10. homoacontinate hydratase (reversible) (No2) (r_0542_REVNo2)
   0.00011111 prot_A0A0X8HT56 [cytoplasm] + pmet_r_0542_REV [mitochondrion] -> but-1-ene-1,2,4-tricarboxylic acid [mitochondrion] + H2O [mitochondrion]
   Genes: A0A0X8HT56_9SACH

11. homoacontinate hydratase (No2) (r_0542No2)
   0.00011111 prot_A0A0X8HT56 [cytoplasm] + pmet_r_0542 [mitochondrion] -> homoisocitrate [mitochondrion]
   Genes: A0A0X8HT56_9SACH

12. aspartate kinase (No1) (r_0215No1)
   ATP + L-aspartate + 1.2237e-06 prot_A0A0X8HRB7 -> 4-phospho-L-aspartate + ADP  (cytoplasm)
   Genes: A0A0X8HRB7_9SACH

13. aspartate-semialdehyde dehydrogenase (r_0219), EC 1.2.1.11
   4-phospho-L-aspartate + H+ + NADPH -> L-aspartate 4-semialdehyde + NADP(+) + phosphate  (cytoplasm)
   Genes: A0A109UX83_9SACH

14. homoserine dehydrogenase (NADH) (r_0546), EC 1.1.1.3
   H+ + L-aspartate 4-semialdehyde + NADH -> L-homoserine + NAD  (cytoplasm)
   Genes: A0A0X8HT38_9SACH

15. homoserine dehydrogenase (NADP) (r_0547), EC 1.1.1.3
   H+ + L-aspartate 4-semialdehyde + NADPH -> L-homoserine + NADP(+)  (cytoplasm)
   Genes: A0A0X8HT38_9SACH

16. 2-aminoadipate transaminase (r_0018), EC 2.6.1.39, 2.6.1.57, 2.6.1.7
   2-oxoadipic acid + L-glutamate -> 2-oxoglutarate + L-2-aminoadipate  (cytoplasm)
   Genes: A0A0X8HUV6_9SACH or A0A109UXD9_9SACH

17. phenylalanine transaminase (r_0851), EC 2.6.1.39, 2.6.1.57
   2-oxoglutarate + L-phenylalanine -> keto-phenylpyruvate + L-glutamate  (cytoplasm)
   Genes: A0A0X8HUV6_9SACH

18. phenylalanine transaminase (reversible) (r_0851_REV), EC 2.6.1.39, 2.6.1.57
   keto-phenylpyruvate + L-glutamate -> 2-oxoglutarate + L-phenylalanine  (cytoplasm)
   Genes: A0A0X8HUV6_9SACH

19. tryptophan transaminase (r_1056), EC 2.6.1.39, 2.6.1.57
   2-oxoglutarate + L-tryptophan -> indole-3-pyruvate + L-glutamate  (cytoplasm)
   Genes: A0A0X8HUV6_9SACH

20. saccharopine dehydrogenase (NADP, L-glutamate forming) (r_0989), EC 1.5.1.10
   H+ + L-allysine + L-glutamate + NADPH -> H2O + L-saccharopine + NADP(+)  (cytoplasm)
   Genes: A0A109UZC6_9SACH

21. saccharopine dehydrogenase (NAD, L-lysine forming) (No1) (r_0988No1)
   H2O + L-saccharopine + NAD + 1.4775e-05 prot_A0A0X8HT17 -> 2-oxoglutarate + H+ + L-lysine + NADH  (cytoplasm)
   Genes: A0A0X8HT17_9SACH

22. 2-aminoadipate transaminase (reversible) (r_0018_REV), EC 2.6.1.39, 2.6.1.57, 2.6.1.7
   2-oxoglutarate + L-2-aminoadipate -> 2-oxoadipic acid + L-glutamate  (cytoplasm)
   Genes: A0A0X8HUV6_9SACH or A0A109UXD9_9SACH

23. tyrosine transaminase (r_1063), EC 2.6.1.39, 2.6.1.57
   3-(4-hydroxyphenyl)pyruvate + L-glutamate -> 2-oxoglutarate + L-tyrosine  (cytoplasm)
   Genes: A0A0X8HUV6_9SACH

24. tyrosine transaminase (reversible) (r_1063_REV), EC 2.6.1.39, 2.6.1.57
   2-oxoglutarate + L-tyrosine -> 3-(4-hydroxyphenyl)pyruvate + L-glutamate  (cytoplasm)
   Genes: A0A0X8HUV6_9SACH

25. L-aminoadipate-semialdehyde dehydrogenase (NADPH) (r_0678), EC 1.2.1.31, 1.2.1.95, 2.7.8.7
   ATP + H+ + L-2-aminoadipate + NADPH -> AMP + diphosphate + L-allysine + NADP(+)  (cytoplasm)
   Genes: A0A109UWF8_9SACH and A0A109UZC4_9SACH